MapMan bin: RNA processing > organelle machinery > RNA modification > tRNA maturation > MnmA pathway
Species: Glycine max
Database: MapMan bin assignment (MapMan store resource 533)
Identifier: 16.6.2.1.1
Parent bin: RNA processing > organelle machinery > RNA modification > tRNA maturation
Child terms with annotated genes: RNA processing > organelle machinery > RNA modification > tRNA maturation > MnmA pathway > tRNA thiouridylase (3)

RNA processing > organelle machinery > RNA modification > tRNA maturation > MnmA pathway > tRNA thiouridylase (3):
glyma.09g147800 LOC100785275 glyma.12g057700
